Type X secretion system in Delftia acidovorans SPH-1

Genome GCF_000018665.1 (Betaproteobacteria); 2 of 6 orthologous groups present.

- LydA, LydA family holin, phage or type X secretion system component (COG6081): DACI_RS16410 (WP_012205098.1, 135 aa)
- ZliS, Type X secretion system component, combines lysozyme-like N-acetylmuramidase GH108 and peptidoglycan hydrolase domains (COG3926): DACI_RS08310 (WP_012203580.1, 158 aa), DACI_RS09800 (WP_012203888.1, 168 aa), DACI_RS20480 (WP_012205902.1, 158 aa)
Not found in this genome: ChiW (COG6077), ChiX (COG6078), ChiY (COG6079), ChiZ (COG6080)
